Organism: Bailinhaonella thermotolerans. Proteins placed by automatic annotation (unreviewed entries).

Sub-pathway: D-glyceraldehyde 3-phosphate and beta-D-fructose 6-phosphate from D-ribose 5-phosphate and D-xylulose 5-phosphate (non-oxidative stage)
Step 2 of 3: transaldolase (EC 2.2.1.2). Genes: tal (D5H75_05045, A0A3A4BB09)
  D-sedoheptulose 7-phosphate + D-glyceraldehyde 3-phosphate = D-erythrose 4-phosphate + beta-D-fructose 6-phosphate [RHEA:17053]

Sub-pathway: D-ribulose 5-phosphate from D-glucose 6-phosphate (oxidative stage)
Step 1 of 3: glucose-6-phosphate dehydrogenase (NADP(+)) (EC 1.1.1.49); glucose-6-phosphate dehydrogenase [NAD(P)(+)] (EC 1.1.1.363). Genes: zwf (D5H75_18085, A0A3A4ATJ8), zwf (D5H75_05055, A0A3A4BLK7)
  D-glucose 6-phosphate + NADP(+) = 6-phospho-D-glucono-1,5-lactone + NADPH + H(+) [RHEA:15841]
Step 2 of 3: 6-phosphogluconolactonase (EC 3.1.1.31). Genes: pgl (D5H75_05065, A0A3A4AZK5)
  6-phospho-D-glucono-1,5-lactone + H2O = 6-phospho-D-gluconate + H(+) [RHEA:12556]
Step 3 of 3: phosphogluconate dehydrogenase (NADP(+)-dependent, decarboxylating) (EC 1.1.1.44). Genes: gndA (D5H75_30615, A0A3A4A6J7)
  6-phospho-D-gluconate + NADP(+) = D-ribulose 5-phosphate + CO2 + NADPH [RHEA:10116]

Pathway: pentose phosphate pathway (carbohydrate degradation) in Bailinhaonella thermotolerans.
